Coenzyme metabolism > iron-sulfur cluster assembly machinery > mitochondrial ISC system > assembly phase > frataxin
Micromonas commoda, MapMan bin assignment (PLAZA 5.0)

Identifier: 7.11.2.1.3
Parent bin: Coenzyme metabolism > iron-sulfur cluster assembly machinery > mitochondrial ISC system > assembly phase

Genes assigned to this bin (1):
- MCO13G341
